Organism: Marchantia polymorpha
Source: MapMan bin assignment (MapMan store resource 538)

Xyloglucan (35):
mapoly0003s0134, mapoly0003s0310, mapoly0008s0033, mapoly0008s0198, mapoly0008s0199, mapoly0013s0123, mapoly0015s0078, mapoly0016s0100, mapoly0020s0081, mapoly0021s0069, mapoly0022s0180, mapoly0022s0183, mapoly0024s0009, mapoly0026s0127, mapoly0028s0105, mapoly0029s0110, mapoly0030s0087, mapoly0035s0074, mapoly0040s0005, mapoly0040s0103, mapoly0045s0099, mapoly0053s0090, mapoly0055s0022, mapoly0057s0027, mapoly0068s0073,
mapoly0076s0054, mapoly0076s0055, mapoly0102s0023, mapoly0109s0033, mapoly0115s0027, mapoly0132s0001, mapoly0132s0047, mapoly0141s0019, mapoly0177s0004, mapoly0202s0006

Xylan (9):
mapoly0050s0126, mapoly0113s0008, mapoly0310s0003, mapoly0174s0002, mapoly0004s0253, mapoly0055s0117, mapoly0002s0257, mapoly0097s0091, mapoly0120s0025

Heteromannan (12):
mapoly0065s0098, mapoly0075s0004, mapoly0021s0023, mapoly0063s0091, mapoly0110s0017, mapoly0010s0003, mapoly0013s0159, mapoly0021s0022, mapoly0015s0088, mapoly0110s0019, mapoly0010s0005, mapoly0021s0020

Arabinogalactan (10):
mapoly0051s0087, mapoly0059s0093, mapoly0049s0111, mapoly0007s0142, mapoly0001s0264, mapoly0006s0299, mapoly0032s0065, mapoly0190s0009, mapoly0005s0249, mapoly0028s0144

MapMan bin: Cell wall organisation > hemicellulose
Identifier: 21.2
Parent bin: Cell wall organisation
Child terms with annotated genes: Cell wall organisation > hemicellulose > xyloglucan (35); Cell wall organisation > hemicellulose > xylan (9); Cell wall organisation > hemicellulose > heteromannan (12); Cell wall organisation > hemicellulose > arabinogalactan (10)
